Fatty acid beta-oxidation in Kineobactrum salinum

Class: Lipid metabolism. Proteins placed by automatic annotation (unreviewed entries).

Member: long-chain-acyl-CoA dehydrogenase (EC 1.3.8.8); medium-chain acyl-CoA dehydrogenase (EC 1.3.8.7). Genes: G3T16_16205 (A0A6C0U447)
  a long-chain 2,3-saturated fatty acyl-CoA + oxidized [electron-transfer flavoprotein] + H(+) = a long-chain (2E)-enoyl-CoA + reduced [electron-transfer flavoprotein] [RHEA:17721]
  a medium-chain 2,3-saturated fatty acyl-CoA + oxidized [electron-transfer flavoprotein] + H(+) = a medium-chain (2E)-enoyl-CoA + reduced [electron-transfer flavoprotein] [RHEA:14477]
Member: 3-hydroxyacyl-CoA dehydrogenase (EC 1.1.1.35). Genes: G3T16_01940 (A0A6C0TX04), fadB (G3T16_07190, A0A6C0TZY7)
  a (3S)-3-hydroxyacyl-CoA + NAD(+) = a 3-oxoacyl-CoA + NADH + H(+) [RHEA:22432]
Other members. Genes: G3T16_18580 (A0A6C0UAD0)
